Spermidine biosynthesis in Myxococcus xanthus DK 1622

Class: Amine and polyamine biosynthesis. Proteins placed by automatic annotation (unreviewed entries).

Sub-pathway: spermidine from putrescine
Step 1 of 1: spermidine synthase (EC 2.5.1.16). Genes: speE (MXAN_5481, Q1D149), speE (MXAN_1183, Q1DD31)
  S-adenosyl 3-(methylsulfanyl)propylamine + putrescine = S-methyl-5'-thioadenosine + spermidine + H(+) [RHEA:12721]
